Cell cycle organisation > mitosis and meiosis > chromosome segregation > centromere assembly and maintenance > histone H3 variant (CENH3)
Setaria viridis, MapMan bin assignment (PLAZA 5.0)

Identifier: 13.3.2.2.3
Parent bin: Cell cycle organisation > mitosis and meiosis > chromosome segregation > centromere assembly and maintenance

Genes assigned to this bin (2):
- LOC117848262 (histone H3-like centromeric protein CENH3)
- LOC117848260 (histone H3-like centromeric protein CENH3)
